Organism: Triticum aestivum
Source: MapMan bin assignment (PLAZA 5.0)

Genes assigned to this bin (3):
- LOC123147471 (phosphoglucan, water dikinase, chloroplastic)
- LOC123169971 (phosphoglucan, water dikinase, chloroplastic)
- TraesCS4A03G1111500

MapMan bin: Carbohydrate metabolism > starch metabolism > degradation > phosphorylation > phosphoglucan, water dikinase (PWD)
Identifier: 3.2.3.1.2
Parent bin: Carbohydrate metabolism > starch metabolism > degradation > phosphorylation
